Tetrahydrofolate biosynthesis in Xenorhabdus khoisanae

Class: Cofactor biosynthesis. Proteins placed by automatic annotation (unreviewed entries).

Sub-pathway: 2-amino-4-hydroxy-6-hydroxymethyl-7,8-dihydropteridine diphosphate from 7,8-dihydroneopterin triphosphate
Step 3 of 4: dihydroneopterin aldolase (EC 4.1.2.25); 7,8-dihydroneopterin epimerase (EC 5.1.99.8). Genes: folB (AB204_13965, A0A0J5FRG2)
  7,8-dihydroneopterin = 6-hydroxymethyl-7,8-dihydropterin + glycolaldehyde [RHEA:10540]
  7,8-dihydroneopterin = 7,8-dihydromonapterin [RHEA:45328]

Sub-pathway: 7,8-dihydrofolate from 2-amino-4-hydroxy-6-hydroxymethyl-7,8-dihydropteridine diphosphate and 4-aminobenzoate
Step 1 of 2: dihydropteroate synthase (EC 2.5.1.15). Genes: folP (AB204_05560, A0A0J5FUV5)
  (7,8-dihydropterin-6-yl)methyl diphosphate + 4-aminobenzoate = 7,8-dihydropteroate + diphosphate [RHEA:19949]
Step 2 of 2: tetrahydrofolate synthase (EC 6.3.2.17); dihydrofolate synthase (EC 6.3.2.12). Genes: AB204_11025 (A0A0J5IPC5)
  (6S)-5,6,7,8-tetrahydrofolyl-(gamma-L-Glu)(n) + L-glutamate + ATP = (6S)-5,6,7,8-tetrahydrofolyl-(gamma-L-Glu)(n+1) + ADP + phosphate + H(+) [RHEA:10580]
  7,8-dihydropteroate + L-glutamate + ATP = 7,8-dihydrofolate + ADP + phosphate + H(+) [RHEA:23584]
  (6R)-5,10-methylenetetrahydrofolyl-(gamma-L-Glu)(n) + L-glutamate + ATP = (6R)-5,10-methylenetetrahydrofolyl-(gamma-L-Glu)(n+1) + ADP + phosphate + H(+) [RHEA:51912]
  10-formyltetrahydrofolyl-(gamma-L-Glu)(n) + L-glutamate + ATP = 10-formyltetrahydrofolyl-(gamma-L-Glu)(n+1) + ADP + phosphate + H(+) [RHEA:51904]

Sub-pathway: 5,6,7,8-tetrahydrofolate from 7,8-dihydrofolate
Step 1 of 1: dihydrofolate reductase (EC 1.5.1.3). Genes: folA (AB204_14060, A0A0J5FQG3)
  (6S)-5,6,7,8-tetrahydrofolate + NADP(+) = 7,8-dihydrofolate + NADPH + H(+) [RHEA:15009]

Not placed at a step:
Other members. Genes: AB204_11705 (A0A0J5FRN1), AB204_10475 (A0A0J5FS68)
